LPS lipid A biosynthesis in Plectonema cf. radiosum LEGE 06105

Class: Bacterial outer membrane biogenesis. Proteins placed by automatic annotation (unreviewed entries).

Member: glucosamine-1-phosphate N-acetyltransferase (EC 2.3.1.157); UDP-N-acetylglucosamine diphosphorylase (EC 2.7.7.23). Genes: glmU (IQ247_19025, A0A8J7JVM4)
  alpha-D-glucosamine 1-phosphate + acetyl-CoA = N-acetyl-alpha-D-glucosamine 1-phosphate + CoA + H(+) [RHEA:13725]
  N-acetyl-alpha-D-glucosamine 1-phosphate + UTP + H(+) = UDP-N-acetyl-alpha-D-glucosamine + diphosphate [RHEA:13509]
Member: UDP-3-O-(3-hydroxymyristoyl)glucosamine N-acyltransferase (EC 2.3.1.191). Genes: lpxD (IQ247_23620, A0A8J7JWG5)
  a UDP-3-O-[(3R)-3-hydroxyacyl]-alpha-D-glucosamine + a (3R)-hydroxyacyl-[ACP] = a UDP-2-N,3-O-bis[(3R)-3-hydroxyacyl]-alpha-D-glucosamine + holo-[ACP] + H(+) [RHEA:53836]
